1544413.3 (emmamglass/ProbioticsAndWomensHealth): One carbon pool by folate
Organism: Corynebacterium lowii
15 reactions and 13 genes.
The model file names no subsystems; reactions are grouped by the subsystem or pathway that their identifiers have in BiGG, VMH, KEGG or MetaCyc, so a group may be only a fragment of its pathway.
Identifiers like lpil:LIP_0154 are KEGG genes, often of other species, which seem to stand in for this genome's matching genes.

reaction | equation | compartment | EC | gene rule | PMID
rxn32228_c: 5-Formyltetrahydrofolate Cyclo-Ligase | 5-Formyltetrahydrofolate + ATP → ADP + Phosphate + 5-10-Methenyltetrahydrofolate | cytosol | 6.3.3.2 | lpil:LIP_0154 or cmq:B840_03450 | -
rxn35343_c: N2-Formyl-N1-(5-phospho-D-ribosyl)glycinamide formyltransferase | N-Formyl-GAR + 2 H+ + Tetrahydrofolate ⇌ 5-10-Methenyltetrahydrofolate + H2O + GAR | cytosol | 2.1.2.2 | cmq:B840_03350 or cfk:CFRA_10545 | -
rxn35246_c: Methenyltetrahydrofolate Cyclohydrolase | H+ + 10-Formyltetrahydrofolate ⇌ H2O + 5-10-Methenyltetrahydrofolate | cytosol | 3.5.4.9 | cfk:CFRA_02620 | -
rxn32777_c: Methylenetetrahydrofolate Dehydrogenase (Nadp+) | NADPH + 5-10-Methenyltetrahydrofolate ⇌ NADP + 5-10-Methylenetetrahydrofolate | cytosol | 1.5.1.5 | cfk:CFRA_02620 | -
rxn35346_c: 5-Methyltetrahydrofolate:Nad+ Oxidoreductase | NADH + H+ + 5-10-Methylenetetrahydrofolate ⇌ 5-Methyltetrahydrofolate + NAD | cytosol | 1.5.1.20 | gez:FE251_00345 or bbar:RHAL1_02630 | -
rxn31870_c: 5,10-methylenetetrahydrofolate reductase (FADH)-(NADP) | NADPH + H+ + 5-10-Methylenetetrahydrofolate ⇌ NADP + 5-Methyltetrahydrofolate | cytosol | 1.5.1.20 | gez:FE251_00345 or bbar:RHAL1_02630 | -
rxn24149_c: RXN-6321 | H+ + 5-Formyltetrahydrofolate → H2O + 5-10-Methenyltetrahydrofolate | cytosol | 2.1.2.10 | cku:UL82_07225 or mmas:MYMAC_006077 | -
rxn31923_c: Formate--Tetrahydrofolate Ligase | Formate + ATP + Tetrahydrofolate ⇌ ADP + Phosphate + 10-Formyltetrahydrofolate | cytosol | 6.3.4.3 | cfk:CFRA_05805 | -
rxn30128_c: 10-Formyltetrahydrofolate:L-methionyl-tRNA N-formyltransferase | L-Methionyl-tRNA + 10-Formyltetrahydrofolate ⇌ N-Formylmethionyl-tRNA + H+ + Tetrahydrofolate | cytosol | 2.1.2.9 | cee:CENDO_06115 or thef:E1B22_08265 | -
rxn12649_c: 5,6,7,8-Tetrahydrofolate:Nadp+ Oxidoreductase | Folate + 2 NADPH + 2 H+ ⇌ 2 NADP + Tetrahydrofolate | cytosol | 1.5.1.3 | ccn:H924_04045 | -
rxn30104_c: 5,6,7,8-tetrahydrofolate:NADP+ oxidoreductase | NADP + Tetrahydrofolate ⇌ NADPH + H+ + Dihydrofolate | cytosol | 1.5.1.3 | ccn:H924_04045 | -
rxn01601_c: Dihydrofolate:NAD+ oxidoreductase | NAD + Dihydrofolate ⇌ NADH + H+ + Folate | cytosol | 1.5.1.3 | ccn:H924_04045 | -
rxn14120_c: 5,6,7,8-Tetrahydrofolate:NAD+ oxidoreductase | 2 NAD + Tetrahydrofolate ⇌ 2 NADH + 2 H+ + Folate | cytosol | 1.5.1.3 | ccn:H924_04045 | -
rxn01602_c: Dihydrofolate:NADP+ oxidoreductase | NADP + Dihydrofolate ⇌ NADPH + H+ + Folate | cytosol | 1.5.1.3 | ccn:H924_04045 | -
rxn32434_c: 5,6,7,8-Tetrahydrofolate:NAD+ oxidoreductase | NADH + H+ + Dihydrofolate ⇌ NAD + Tetrahydrofolate | cytosol | 1.5.1.3 | ccn:H924_04045 | -